L-isoleucine biosynthesis in Vibrio aerogenes CECT 7868

Class: Amino-acid biosynthesis. Proteins placed by automatic annotation (unreviewed entries).

Sub-pathway: 2-oxobutanoate from L-threonine
Step 1 of 1: threonine ammonia-lyase (EC 4.3.1.19). Genes: ilvA (VA7868_04490, A0A1M6ENV5)
  L-threonine = 2-oxobutanoate + NH4(+) [RHEA:22108]

Sub-pathway: L-isoleucine from 2-oxobutanoate
Step 1 of 4: acetolactate synthase (EC 2.2.1.6). Genes: ilvH (VA7868_00146, A0A1M5UPV5), ilvI (VA7868_00147, A0A1M5UQI8), ilvG (VA7868_04493, A0A1M6EP99)
  2 pyruvate + H(+) = (2S)-2-acetolactate + CO2 [RHEA:25249]
Step 2 of 4: ketol-acid reductoisomerase (NADP(+)) (EC 1.1.1.86); ketol-acid reductoisomerase [NAD(P)(+)] (EC 1.1.1.383). Genes: ilvC (VA7868_02699, A0A1M5ZG27)
  (2R)-2,3-dihydroxy-3-methylbutanoate + NADP(+) = (2S)-2-acetolactate + NADPH + H(+) [RHEA:22068]
  (2R,3R)-2,3-dihydroxy-3-methylpentanoate + NADP(+) = (S)-2-ethyl-2-hydroxy-3-oxobutanoate + NADPH + H(+) [RHEA:13493]
Step 3 of 4: dihydroxy-acid dehydratase (EC 4.2.1.9). Genes: ilvD (VA7868_04491, A0A1M6EP64)
  (2R,3R)-2,3-dihydroxy-3-methylpentanoate = (S)-3-methyl-2-oxopentanoate + H2O [RHEA:27694]
  (2R)-2,3-dihydroxy-3-methylbutanoate = 3-methyl-2-oxobutanoate + H2O [RHEA:24809]
Step 4 of 4: branched-chain-amino-acid transaminase (EC 2.6.1.42). Genes: ilvE (VA7868_00202, A0A1M5UWX6)
  L-isoleucine + 2-oxoglutarate = (S)-3-methyl-2-oxopentanoate + L-glutamate [RHEA:24801]
  L-valine + 2-oxoglutarate = 3-methyl-2-oxobutanoate + L-glutamate [RHEA:24813]
  L-leucine + 2-oxoglutarate = 4-methyl-2-oxopentanoate + L-glutamate [RHEA:18321]
